# Protein homeostasis > ubiquitin-proteasome system > membrane-associated protein degradation > inner nuclear membrane-associated protein degradation (INMAD)

Organism: Zea mays
Source: MapMan bin assignment (MapMan store resource 537)

Protein homeostasis > ubiquitin-proteasome system > membrane-associated protein degradation > inner nuclear membrane-associated protein degradation (INMAD) > substrate-to-CDC48 bridging factor (PUX3/4/5) (3):
- LOC100272579 (uncharacterized LOC100272579)
- LOC100283360 (UBA and UBX domain-containing protein)
- LOC100282371 (uncharacterized LOC100282371)

Identifier: 19.2.4.5
Parent bin: Protein homeostasis > ubiquitin-proteasome system > membrane-associated protein degradation
Child terms with annotated genes: Protein homeostasis > ubiquitin-proteasome system > membrane-associated protein degradation > inner nuclear membrane-associated protein degradation (INMAD) > substrate-to-CDC48 bridging factor (PUX3/4/5) (3)
